L-arginine biosynthesis in Lutibacter flavus

Class: Amino-acid biosynthesis. Proteins placed by automatic annotation (unreviewed entries).

Sub-pathway: N(2)-acetyl-L-ornithine from L-glutamate
Step 1 of 4: amino-acid N-acetyltransferase (EC 2.3.1.1); glutamate N-acetyltransferase (EC 2.3.1.35). Genes: argJ (SAMN04488111_3198, A0A238ZC26)
  L-glutamate + acetyl-CoA = N-acetyl-L-glutamate + CoA + H(+) [RHEA:24292]
  N(2)-acetyl-L-ornithine + L-glutamate = N-acetyl-L-glutamate + L-ornithine [RHEA:15349]
Step 2 of 4: acetylglutamate kinase (EC 2.7.2.8). Genes: argB (SAMN04488111_3143, A0A238Z7Y9), argB (SAMN04488111_3201, A0A238ZB67)
  N-acetyl-L-glutamate + ATP = N-acetyl-L-glutamyl 5-phosphate + ADP [RHEA:14629]
Step 3 of 4: N-acetyl-gamma-glutamyl-phosphate reductase (EC 1.2.1.38). Genes: argC (SAMN04488111_3149, A0A238Z9H9), argC (SAMN04488111_3199, A0A238ZAF1)
  N-acetyl-L-glutamate 5-semialdehyde + phosphate + NADP(+) = N-acetyl-L-glutamyl 5-phosphate + NADPH + H(+) [RHEA:21588]
Step 4 of 4: acetylornithine transaminase (EC 2.6.1.11). Genes: argD (SAMN04488111_3200, A0A238ZAF6)
  N(2)-acetyl-L-ornithine + 2-oxoglutarate = N-acetyl-L-glutamate 5-semialdehyde + L-glutamate [RHEA:18049]

Sub-pathway: carbamoyl phosphate from bicarbonate
Step 1 of 1: carbamoyl-phosphate synthase (glutamine-hydrolyzing) (EC 6.3.5.5). Genes: carA (SAMN04488111_2215, A0A238XZV2)
  hydrogencarbonate + L-glutamine + 2 ATP + H2O = carbamoyl phosphate + L-glutamate + 2 ADP + phosphate + 2 H(+) [RHEA:18633]
  L-glutamine + H2O = L-glutamate + NH4(+) [RHEA:15889]

Sub-pathway: L-arginine from L-ornithine and carbamoyl phosphate
Step 3 of 3: argininosuccinate lyase (EC 4.3.2.1). Genes: argH (SAMN04488111_3141, A0A238Z914)
  2-(N(omega)-L-arginino)succinate = fumarate + L-arginine [RHEA:24020]

Not placed at a step:
Member: N-succinylornithine carbamoyltransferase (EC 2.1.3.11). Genes: argF' (SAMN04488111_3144, A0A238Z840)
  N(2)-succinyl-L-ornithine + carbamoyl phosphate = N(2)-succinyl-L-citrulline + phosphate + H(+) [RHEA:25884]
Other members. Genes: SAMN04488111_3150 (A0A238Z9X9)
